Cell cycle organisation > mitosis and meiosis > chromatin condensation > condensin I complex > component CAP-D2A
Zostera marina, MapMan bin assignment (PLAZA 5.0)

Identifier: 13.3.1.2.1
Parent bin: Cell cycle organisation > mitosis and meiosis > chromatin condensation > condensin I complex

Genes assigned to this bin (1):
- Zosma04g24940
